One subsystem of AGORA2 Microbacterium oleivorans NBRC 103075, a genome-scale metabolic model of Microbacterium oleivorans NBRC 103075, version 2.01: 127 reactions and 17 genes.
Reactions are grouped by the subsystem they have in other AGORA2 strains.

reaction | equation | compartment | EC | gene rule | PMID
3-oxoacyl-[acyl-carrier-protein] synthase (n-C12:1) | cis-dec-3-enoyl-[acyl-carrier protein] (n-C10:1) + H+ + Malonyl-[acyl-carrier protein] => 3-oxo-cis-dodec-5-enoyl-[acyl-carrier protein] + acyl carrier protein + CO2 | cytoplasm | 2.3.1.41 | - | -
3-oxoacyl-[acyl-carrier-protein] synthase (n-C14:1) | cis-dodec-5-enoyl-[acyl-carrier protein] (n-C12:1) + H+ + Malonyl-[acyl-carrier protein] => 3-oxo-cis-myristol-7-eoyl-[acyl-carrier protein] + acyl carrier protein + CO2 | cytoplasm | 2.3.1.41 | - | -
3-oxoacyl-[acyl-carrier-protein] synthase (n-C16:1) | H+ + Malonyl-[acyl-carrier protein] + cis-tetradec-7-enoyl-[acyl-carrier protein] (n-C14:1) => 3-oxo-cis-palm-9-eoyl-[acyl-carrier protein] + acyl carrier protein + CO2 | cytoplasm | 2.3.1.41 | - | -
3-oxoacyl-[acyl-carrier-protein] synthase (n-C18:1) | H+ + cis-hexadec-9-enoyl-[acyl-carrier protein] (n-C16:1) + Malonyl-[acyl-carrier protein] => 3-oxo-cis-vacc-11-enoyl-[acyl-carrier protein] + acyl carrier protein + CO2 | cytoplasm | 2.3.1.41 | - | -
2-methylpropionyl-ACPmalonyl-[acyl-carrier-protein] C-acyltransferase (decarboxylating) | 2-methylpropionyl-ACP,isobutyryl-ACP + H+ + Malonyl-[acyl-carrier protein] => 4-methyl-3-oxo-pentanoyl-ACP + acyl carrier protein + CO2 | cytoplasm | 2.3.1.41 | g.241914.CDS.27 and g.241914.CDS.84 | -
4-methyl-3-oxo-pentanoyl-ACPNADP+ oxidoreductase | 4-methyl-3-oxo-pentanoyl-ACP + H+ + NADPH <=> 4-methyl-3-hydroxy-pentanoyl-ACP + NADP+ | cytoplasm | 1.1.1.100 | g.241914.CDS.511 or g.241914.CDS.961 or g.241914.CDS.207 or g.241914.CDS.2713 or g.241914.CDS.1575 or g.241914.CDS.790 | -
3-methylbutanoyl-ACPmalonyl-[acyl-carrier-protein] C-acyltransferase (decarboxylating) | 3-methylbutanoyl-ACP,isovaleryl-ACP + H+ + Malonyl-[acyl-carrier protein] => 5-methyl-3-oxo-hexanoyl-ACP + acyl carrier protein + CO2 | cytoplasm | 2.3.1.41 | g.241914.CDS.27 and g.241914.CDS.84 | -
5-methyl-3-oxo-hexanoyl-ACPNADP+ oxidoreductase | 5-methyl-3-oxo-hexanoyl-ACP + H+ + NADPH <=> 5-methyl-3-hydroxy-hexanoyl-ACP + NADP+ | cytoplasm | 1.1.1.100 | g.241914.CDS.511 or g.241914.CDS.2713 or g.241914.CDS.961 or g.241914.CDS.207 or g.241914.CDS.790 or g.241914.CDS.1575 | -
5-methyl-3-hydroxy-hexanoyl-ACP hydro-lyase | 5-methyl-3-hydroxy-hexanoyl-ACP => 5-methyl-trans-hex-2-enoyl-ACP + H2O | cytoplasm | 4.2.1.59 | - | -
5mthex2eACP[c][e]:nad[c]P+ oxidoreductase (A-specific) | 5-methyl-trans-hex-2-enoyl-ACP + H+ + NADPH => 5-methyl-hexanoyl-ACP + NADP+ | cytoplasm | 1.3.1.10 | g.241914.CDS.642 | -
5-methyl-hexanoyl-ACPmalonyl-[acyl-carrier-protein] C-acyltransferase (decarboxylating) | 5-methyl-hexanoyl-ACP + H+ + Malonyl-[acyl-carrier protein] => 7-methyl-3-oxo-octanoyl-ACP + acyl carrier protein + CO2 | cytoplasm | 2.3.1.41 | g.241914.CDS.27 and g.241914.CDS.84 | -
7-methyl-3-oxo-octanoyl-ACPNADP+ oxidoreductase | 7-methyl-3-oxo-octanoyl-ACP + H+ + NADPH <=> 7-methyl-3-hydroxy-octanoyl-ACP + NADP+ | cytoplasm | 1.1.1.100 | g.241914.CDS.961 or g.241914.CDS.207 or g.241914.CDS.2713 or g.241914.CDS.511 or g.241914.CDS.1575 or g.241914.CDS.790 | -
7-methyl-3-hydroxy-octanoyl-ACP hydro-lyase | 7-methyl-3-hydroxy-octanoyl-ACP => 7-methyl-trans-oct-2-enoyl-ACP + H2O | cytoplasm | 4.2.1.59 | - | -
7mtoct2eACP[c][e]:nad[c]P+ oxidoreductase (A-specific) | 7-methyl-trans-oct-2-enoyl-ACP + H+ + NADPH => 7-methyl-octanoyl-ACP + NADP+ | cytoplasm | 1.3.1.10 | g.241914.CDS.642 | -
7-methyl-octanoyl-ACPmalonyl-[acyl-carrier-protein] C-acyltransferase (decarboxylating) | 7-methyl-octanoyl-ACP + H+ + Malonyl-[acyl-carrier protein] => 9-methyl-3-oxo-decanoyl-ACP + acyl carrier protein + CO2 | cytoplasm | 2.3.1.41 | g.241914.CDS.27 and g.241914.CDS.84 | -
9-methyl-3-oxo-decanoyl-ACPNADP+ oxidoreductase | 9-methyl-3-oxo-decanoyl-ACP + H+ + NADPH <=> 9-methyl-3-hydroxy-decanoyl-ACP + NADP+ | cytoplasm | 1.1.1.100 | g.241914.CDS.511 or g.241914.CDS.2713 or g.241914.CDS.207 or g.241914.CDS.961 or g.241914.CDS.790 or g.241914.CDS.1575 | -
9-methyl-3-hydroxy-decanoyl-ACP hydro-lyase | 9-methyl-3-hydroxy-decanoyl-ACP => 9-methyl-trans-dec-2-enoyl-ACP + H2O | cytoplasm | 4.2.1.59 | - | -
9mtdec2eACP[c][e]:nad[c]P+ oxidoreductase (A-specific | 9-methyl-trans-dec-2-enoyl-ACP + H+ + NADPH => 9-methyl-decanoyl-ACP + NADP+ | cytoplasm | 1.3.1.10 | g.241914.CDS.642 | -
9-methyl-decanoyl-ACPmalonyl-[acyl-carrier-protein] C-acyltransferase (decarboxylating) | 9-methyl-decanoyl-ACP + H+ + Malonyl-[acyl-carrier protein] => 11-methyl-3-oxo-dodecanoyl-ACP + acyl carrier protein + CO2 | cytoplasm | 2.3.1.41 | g.241914.CDS.84 and g.241914.CDS.27 | -
11-methyl-3-oxo-dodecanoyl-ACPNADP+ oxidoreductase | 11-methyl-3-oxo-dodecanoyl-ACP + H+ + NADPH <=> 11-methyl-3-hydroxy-dodecanoyl-ACP + NADP+ | cytoplasm | 1.1.1.100 | g.241914.CDS.790 or g.241914.CDS.1575 or g.241914.CDS.2713 or g.241914.CDS.961 or g.241914.CDS.207 or g.241914.CDS.511 | -
11-methyl-3-hydroxy-dodecanoyl-ACP hydro-lyase | 11-methyl-3-hydroxy-dodecanoyl-ACP => 11-methyl-trans-dodec-2-enoyl-ACP + H2O | cytoplasm | 4.2.1.59 | - | -
11mtddec2eACP[c][e]:nad[c]P+ oxidoreductase (A-specific) | 11-methyl-trans-dodec-2-enoyl-ACP + H+ + NADPH => 11-methyl-dodecanoyl-ACP + NADP+ | cytoplasm | 1.3.1.10 | g.241914.CDS.642 | -
11-methyl-dodecanoyl-ACPmalonyl-[acyl-carrier-protein] C-acyltransferase (decarboxylating) | 11-methyl-dodecanoyl-ACP + H+ + Malonyl-[acyl-carrier protein] => 13-methyl-3-oxo-tetra-decanoyl-ACP + acyl carrier protein + CO2 | cytoplasm | 2.3.1.41 | g.241914.CDS.84 and g.241914.CDS.27 | -
13-methyl-3-oxo-tetra-decanoyl-ACPNADP+ oxidoreductase | 13-methyl-3-oxo-tetra-decanoyl-ACP + H+ + NADPH <=> 13-methyl-3-hydroxy-tetra-decanoyl-ACP + NADP+ | cytoplasm | 1.1.1.100 | g.241914.CDS.2713 or g.241914.CDS.207 or g.241914.CDS.961 or g.241914.CDS.511 or g.241914.CDS.790 or g.241914.CDS.1575 | -
13-methyl-3-hydroxy-tetra-decanoyl-ACP hydro-lyase | 13-methyl-3-hydroxy-tetra-decanoyl-ACP => 13-methyl-trans-tetra-dec-2-enoyl-ACP + H2O | cytoplasm | 4.2.1.59 | - | -
13mtmrs2eACP[c][e]:nad[c]P+ oxidoreductase (A-specific) | 13-methyl-trans-tetra-dec-2-enoyl-ACP + H+ + NADPH => 13-methyl-tetra-decanoyl-ACP + NADP+ | cytoplasm | 1.3.1.10 | g.241914.CDS.642 | -
13-methyl-tetra-decanoyl-ACPmalonyl-[acyl-carrier-protein] C-acyltransferase (decarboxylating) | 13-methyl-tetra-decanoyl-ACP + H+ + Malonyl-[acyl-carrier protein] => 15-methyl-3-oxo-hexa-decanoyl-ACP + acyl carrier protein + CO2 | cytoplasm | 2.3.1.41 | g.241914.CDS.84 and g.241914.CDS.27 | -
15-methyl-3-oxo-hexa-decanoyl-ACPNADP+ oxidoreductase | 15-methyl-3-oxo-hexa-decanoyl-ACP + H+ + NADPH <=> 15-methyl-3-hydroxy-hexa-decanoyl-ACP + NADP+ | cytoplasm | 1.1.1.100 | g.241914.CDS.790 or g.241914.CDS.1575 or g.241914.CDS.2713 or g.241914.CDS.961 or g.241914.CDS.207 or g.241914.CDS.511 | -
15-methyl-3-hydroxy-hexa-decanoyl-ACP hydro-lyase | 15-methyl-3-hydroxy-hexa-decanoyl-ACP => 15-methyl-trans-hexa-dec-2-enoyl-ACP + H2O | cytoplasm | 4.2.1.59 | - | -
15mtpalm2eACP[c][e]:nad[c]P+ oxidoreductase (A-specific) | 15-methyl-trans-hexa-dec-2-enoyl-ACP + H+ + NADPH => 15-methyl-hexa-decanoyl-ACP + NADP+ | cytoplasm | 1.3.1.10 | g.241914.CDS.642 | -
4-methyl-3-oxo-hexanoyl-ACPmalonyl-[acyl-carrier-protein] C-acyltransferase (decarboxylating) | 2-methylbutanoyl-ACP,2-methylbutyryl-ACP + H+ + Malonyl-[acyl-carrier protein] => 4-methyl-3-oxo-hexanoyl-ACP + acyl carrier protein + CO2 | cytoplasm | 2.3.1.41 | g.241914.CDS.84 and g.241914.CDS.27 | -
4-methyl-3-oxo-hexanoyl-ACPNADP+ oxidoreductase | 4-methyl-3-oxo-hexanoyl-ACP + H+ + NADPH <=> 4-methyl-3-hydroxy-hexanoyl-ACP + NADP+ | cytoplasm | 1.1.1.100 | g.241914.CDS.790 or g.241914.CDS.1575 or g.241914.CDS.511 or g.241914.CDS.2713 or g.241914.CDS.961 or g.241914.CDS.207 | -
4-methyl-3-hydroxy-hexanoyl-ACP hydro-lyase | 4-methyl-3-hydroxy-hexanoyl-ACP => 4-methyl-trans-hex-2-enoyl-ACP + H2O | cytoplasm | 4.2.1.59 | - | -
4mthex2eACP[c][e]:nad[c]P+ oxidoreductase (A-specific) | 4-methyl-trans-hex-2-enoyl-ACP + H+ + NADPH => 4-methyl-hexanoyl-ACP + NADP+ | cytoplasm | 1.3.1.10 | g.241914.CDS.642 | -
4-methyl-hexanoyl-ACPmalonyl-[acyl-carrier-protein] C-acyltransferase (decarboxylating) | 4-methyl-hexanoyl-ACP + H+ + Malonyl-[acyl-carrier protein] => 6-methyl-3-oxo-octanoyl-ACP + acyl carrier protein + CO2 | cytoplasm | 2.3.1.41 | g.241914.CDS.27 and g.241914.CDS.84 | -
6-methyl-3-oxo-octanoyl-ACPNADP+ oxidoreductase | 6-methyl-3-oxo-octanoyl-ACP + H+ + NADPH <=> 6-methyl-3-hydroxy-octanoyl-ACP + NADP+ | cytoplasm | 1.1.1.100 | g.241914.CDS.511 or g.241914.CDS.2713 or g.241914.CDS.961 or g.241914.CDS.207 or g.241914.CDS.790 or g.241914.CDS.1575 | -
6-methyl-3-hydroxy-octanoyl-ACP hydro-lyase | 6-methyl-3-hydroxy-octanoyl-ACP => 6-methyl-trans-oct-2-enoyl-ACP + H2O | cytoplasm | 4.2.1.59 | - | -
6mtoct2eACP[c][e]:nad[c]P+ oxidoreductase (A-specific) | 6-methyl-trans-oct-2-enoyl-ACP + H+ + NADPH => 6-methyl-octanoyl-ACP + NADP+ | cytoplasm | 1.3.1.10 | g.241914.CDS.642 | -
6-methyl-octanoyl-ACPmalonyl-[acyl-carrier-protein] C-acyltransferase (decarboxylating) | 6-methyl-octanoyl-ACP + H+ + Malonyl-[acyl-carrier protein] => 8-methyl-3-oxo-decanoyl-ACP + acyl carrier protein + CO2 | cytoplasm | 2.3.1.41 | g.241914.CDS.84 and g.241914.CDS.27 | -
8-methyl-3-oxo-decanoyl-ACPNADP+ oxidoreductase | 8-methyl-3-oxo-decanoyl-ACP + H+ + NADPH <=> 8-methyl-3-hydroxy-decanoyl-ACP + NADP+ | cytoplasm | 1.1.1.100 | g.241914.CDS.790 or g.241914.CDS.1575 or g.241914.CDS.2713 or g.241914.CDS.207 or g.241914.CDS.961 or g.241914.CDS.511 | -
8-methyl-3-hydroxy-decanoyl-ACP hydro-lyase | 8-methyl-3-hydroxy-decanoyl-ACP => 8-methyl-trans-dec-2-enoyl-ACP + H2O | cytoplasm | 4.2.1.59 | - | -
8mtdec2eACP[c][e]:nad[c]P+ oxidoreductase (A-specific) | 8-methyl-trans-dec-2-enoyl-ACP + H+ + NADPH => 8-methyl-decanoyl-ACP + NADP+ | cytoplasm | 1.3.1.10 | g.241914.CDS.642 | -
8-methyl-decanoyl-ACPmalonyl-[acyl-carrier-protein] C-acyltransferase (decarboxylating) | 8-methyl-decanoyl-ACP + H+ + Malonyl-[acyl-carrier protein] => 10-methyl-3-oxo-dodecanoyl-ACP + acyl carrier protein + CO2 | cytoplasm | 2.3.1.41 | g.241914.CDS.84 and g.241914.CDS.27 | -
10-methyl-3-oxo-dodecanoyl-ACPNADP+ oxidoreductase | 10-methyl-3-oxo-dodecanoyl-ACP + H+ + NADPH <=> 10-methyl-3-hydroxy-dodecanoyl-ACP + NADP+ | cytoplasm | 1.1.1.100 | g.241914.CDS.511 or g.241914.CDS.2713 or g.241914.CDS.961 or g.241914.CDS.207 or g.241914.CDS.790 or g.241914.CDS.1575 | -
10-methyl-3-hydroxy-dodecanoyl-ACP hydro-lyase | 10-methyl-3-hydroxy-dodecanoyl-ACP => 10-methyl-trans-dodec-2-enoyl-ACP + H2O | cytoplasm | 4.2.1.59 | - | -
10mtddec2eACP[c][e]:nad[c]P+ oxidoreductase (A-specific) | 10-methyl-trans-dodec-2-enoyl-ACP + H+ + NADPH => 10-methyl-dodecanoyl-ACP + NADP+ | cytoplasm | 1.3.1.10 | g.241914.CDS.642 | -
10-methyl-dodecanoyl-ACPmalonyl-[acyl-carrier-protein] C-acyltransferase (decarboxylating) | 10-methyl-dodecanoyl-ACP + H+ + Malonyl-[acyl-carrier protein] => 12-methyl-3-oxo-tetra-decanoyl-ACP + acyl carrier protein + CO2 | cytoplasm | 2.3.1.41 | g.241914.CDS.84 and g.241914.CDS.27 | -
12-methyl-3-oxo-tetra-decanoyl-ACPNADP+ oxidoreductase | 12-methyl-3-oxo-tetra-decanoyl-ACP + H+ + NADPH <=> 12-methyl-3-hydroxy-tetra-decanoyl-ACP + NADP+ | cytoplasm | 1.1.1.100 | g.241914.CDS.1575 or g.241914.CDS.790 or g.241914.CDS.511 or g.241914.CDS.961 or g.241914.CDS.207 or g.241914.CDS.2713 | -
12-methyl-3-hydroxy-tetra-decanoyl-ACP hydro-lyase | 12-methyl-3-hydroxy-tetra-decanoyl-ACP => 12-methyl-trans-tetra-dec-2-enoyl-ACP + H2O | cytoplasm | 4.2.1.59 | - | -
12mtmrs2eACP[c][e]:nad[c]P+ oxidoreductase (A-specific) | 12-methyl-trans-tetra-dec-2-enoyl-ACP + H+ + NADPH => 12-methyl-tetra-decanoyl-ACP + NADP+ | cytoplasm | 1.3.1.10 | g.241914.CDS.642 | -
12-methyl-tetra-decanoyl-ACPmalonyl-[acyl-carrier-protein] C-acyltransferase (decarboxylating) | 12-methyl-tetra-decanoyl-ACP + H+ + Malonyl-[acyl-carrier protein] => 14-methyl-3-oxo-hexa-decanoyl-ACP + acyl carrier protein + CO2 | cytoplasm | 2.3.1.41 | g.241914.CDS.27 and g.241914.CDS.84 | -
14-methyl-3-oxo-hexa-decanoyl-ACPNADP+ oxidoreductase | 14-methyl-3-oxo-hexa-decanoyl-ACP + H+ + NADPH <=> 14-methyl-3-hydroxy-hexa-decanoyl-ACP + NADP+ | cytoplasm | 1.1.1.100 | g.241914.CDS.511 or g.241914.CDS.2713 or g.241914.CDS.207 or g.241914.CDS.961 or g.241914.CDS.790 or g.241914.CDS.1575 | -
14-methyl-3-hydroxy-hexa-decanoyl-ACP hydro-lyase | 14-methyl-3-hydroxy-hexa-decanoyl-ACP => 14-methyl-trans-hexa-dec-2-enoyl-ACP + H2O | cytoplasm | 4.2.1.59 | - | -
14mtpalm2eACP[c][e]:nad[c]P+ oxidoreductase (A-specific) | 14-methyl-trans-hexa-dec-2-enoyl-ACP + H+ + NADPH => 14-methyl-hexa-decanoyl-ACP + NADP+ | cytoplasm | 1.3.1.10 | g.241914.CDS.642 | -
enoyl-[acyl-carrier-protein] reductase (NADPH) (n-C10:0) | H+ + NADPH + trans-Dec-2-enoyl-[acyl-carrier protein] => Decanoyl-ACP (n-C10:0ACP) + NADP+ | cytoplasm | 1.3.1.10 | g.241914.CDS.642 | -
3-oxoacyl-[acyl-carrier-protein] synthase (n-C12:0) | Decanoyl-ACP (n-C10:0ACP) + H+ + Malonyl-[acyl-carrier protein] => 3-Oxododecanoyl-[acyl-carrier protein] + acyl carrier protein + CO2 | cytoplasm | 2.3.1.41 | g.241914.CDS.84 and g.241914.CDS.27 | -
3-oxoacyl-[acyl-carrier-protein] reductase (n-C12:0) | 3-Oxododecanoyl-[acyl-carrier protein] + H+ + NADPH <=> (R)-3-Hydroxydodecanoyl-[acyl-carrier protein] + NADP+ | cytoplasm | 1.1.1.100 | g.241914.CDS.961 or g.241914.CDS.207 or g.241914.CDS.2713 or g.241914.CDS.511 or g.241914.CDS.1575 or g.241914.CDS.790 | -
10mtundec2eACP[c][e]:nad[c]P+ oxidoreductase (A-specific) | 10-methyl-trans-undec-2-enoyl-ACP + H+ + NADPH => 10-methyl-undecanoyl-ACP + NADP+ | cytoplasm | 1.3.1.10 | g.241914.CDS.642 | -
10-methyl-undecanoyl-ACPmalonyl-[acyl-carrier-protein] C-acyltransferase (decarboxylating) | 10-methyl-undecanoyl-ACP + H+ + Malonyl-[acyl-carrier protein] => 12-methyl-3-oxo-tridecanoyl-ACP + acyl carrier protein + CO2 | cytoplasm | 2.3.1.41 | g.241914.CDS.27 and g.241914.CDS.84 | -
12-methyl-3-oxo-tridecanoyl-ACPNADP+ oxidoreductase | 12-methyl-3-oxo-tridecanoyl-ACP + H+ + NADPH <=> 12-methyl-3-hydroxy-tridecanoyl-ACP + NADP+ | cytoplasm | 1.1.1.100 | g.241914.CDS.961 or g.241914.CDS.207 or g.241914.CDS.2713 or g.241914.CDS.511 or g.241914.CDS.1575 or g.241914.CDS.790 | -
enoyl-[acyl-carrier-protein] reductase (NADPH) (n-C12:0) | H+ + NADPH + trans-Dodec-2-enoyl-[acyl-carrier protein] => Dodecanoyl-ACP (n-C12:0ACP) + NADP+ | cytoplasm | 1.3.1.10 | g.241914.CDS.642 | -
3-oxoacyl-[acyl-carrier-protein] synthase (n-C14:0) | Dodecanoyl-ACP (n-C12:0ACP) + H+ + Malonyl-[acyl-carrier protein] => 3-Oxotetradecanoyl-[acyl-carrier protein] + acyl carrier protein + CO2 | cytoplasm | 2.3.1.41 | g.241914.CDS.27 and g.241914.CDS.84 | -
3-oxoacyl-[acyl-carrier-protein] reductase (n-C14:0) | 3-Oxotetradecanoyl-[acyl-carrier protein] + H+ + NADPH <=> (R)-3-Hydroxytetradecanoyl-[acyl-carrier protein] + NADP+ | cytoplasm | 1.1.1.100 | g.241914.CDS.511 or g.241914.CDS.2713 or g.241914.CDS.961 or g.241914.CDS.207 or g.241914.CDS.790 or g.241914.CDS.1575 | -
12mttritec2eACP[c][e]:nad[c]P+ oxidoreductase (A-specific) | 12-methyl-trans-tridec-2-enoyl-ACP + H+ + NADPH => 12-methyl-tridecanoyl-ACP + NADP+ | cytoplasm | 1.3.1.10 | g.241914.CDS.642 | -
12-methyl-tridecanoyl-ACPmalonyl-[acyl-carrier-protein] C-acyltransferase (decarboxylating) | 12-methyl-tridecanoyl-ACP + H+ + Malonyl-[acyl-carrier protein] => 14-methyl-3-oxo-pentadecanoyl-ACP + acyl carrier protein + CO2 | cytoplasm | 2.3.1.41 | g.241914.CDS.27 and g.241914.CDS.84 | -
14-methyl-3-oxo-pentadecanoyl-ACPNADP+ oxidoreductase | 14-methyl-3-oxo-pentadecanoyl-ACP + H+ + NADPH <=> 14-methyl-3-hydroxy-pentadecanoyl-ACP + NADP+ | cytoplasm | 1.1.1.100 | g.241914.CDS.2713 or g.241914.CDS.961 or g.241914.CDS.207 or g.241914.CDS.511 or g.241914.CDS.790 or g.241914.CDS.1575 | -
enoyl-[acyl-carrier-protein] reductase (NADPH) (n-C14:0) | H+ + NADPH + trans-Tetradec-2-enoyl-[acyl-carrier protein] => Myristoyl-ACP (n-C14:0ACP) + NADP+ | cytoplasm | 1.3.1.10 | g.241914.CDS.642 | -
3-oxoacyl-[acyl-carrier-protein] synthase (n-C16:0) | H+ + Malonyl-[acyl-carrier protein] + Myristoyl-ACP (n-C14:0ACP) => 3-Oxohexadecanoyl-[acyl-carrier protein] + acyl carrier protein + CO2 | cytoplasm | 2.3.1.41 | g.241914.CDS.27 and g.241914.CDS.84 | -
3-oxoacyl-[acyl-carrier-protein] reductase (n-C16:0) | 3-Oxohexadecanoyl-[acyl-carrier protein] + H+ + NADPH <=> R-3-hydroxypalmitoyl-[acyl-carrier protein] + NADP+ | cytoplasm | 1.1.1.100 | g.241914.CDS.207 or g.241914.CDS.961 or g.241914.CDS.2713 or g.241914.CDS.511 or g.241914.CDS.1575 or g.241914.CDS.790 | -
14mtpentdec2eACP[c][e]:nad[c]P+ oxidoreductase (A-specific) | 14-methyl-trans-pentadec-2-enoyl-ACP + H+ + NADPH => 14-methyl-pentadecanoyl-ACP + NADP+ | cytoplasm | 1.3.1.10 | g.241914.CDS.642 | -
enoyl-[acyl-carrier-protein] reductase (NADPH) (n-C16:0) | H+ + NADPH + trans-Hexadec-2-enoyl-[acyl-carrier protein] => NADP+ + Palmitoyl-ACP (n-C16:0ACP) | cytoplasm | 1.3.1.10 | g.241914.CDS.642 | -
3-oxoacyl-[acyl-carrier-protein] synthase (n-C18:0) | H+ + Malonyl-[acyl-carrier protein] + Palmitoyl-ACP (n-C16:0ACP) => 3-Oxooctadecanoyl-[acyl-carrier protein] + acyl carrier protein + CO2 | cytoplasm | 2.3.1.41 | g.241914.CDS.27 and g.241914.CDS.84 | -
3-oxoacyl-[acyl-carrier-protein] reductase (n-C18:0) | 3-Oxooctadecanoyl-[acyl-carrier protein] + H+ + NADPH <=> (R)-3-Hydroxyoctadecanoyl-[acyl-carrier protein] + NADP+ | cytoplasm | 1.1.1.100 | g.241914.CDS.511 or g.241914.CDS.2713 or g.241914.CDS.961 or g.241914.CDS.207 or g.241914.CDS.790 or g.241914.CDS.1575 | -
enoyl-[acyl-carrier-protein] reductase (NADPH) (n-C18:0) | H+ + NADPH + trans-octadec-2-enoyl-[acyl-carrier protein] => NADP+ + Octadecanoyl-ACP (n-C18:0ACP) | cytoplasm | 1.3.1.10 | g.241914.CDS.642 | -
enoyl-[acyl-carrier-protein] reductase (NADPH) (n-C4:0) | But-2-enoyl-[acyl-carrier protein] + H+ + NADPH => Butyryl-ACP (n-C4:0ACP) + NADP+ | cytoplasm | 1.3.1.10 | g.241914.CDS.642 | -
3-oxoacyl-[acyl-carrier-protein] synthase (n-C6:0) | Butyryl-ACP (n-C4:0ACP) + H+ + Malonyl-[acyl-carrier protein] => 3-Oxohexanoyl-[acyl-carrier protein] + acyl carrier protein + CO2 | cytoplasm | 2.3.1.41 | g.241914.CDS.27 and g.241914.CDS.84 | -
3-oxoacyl-[acyl-carrier-protein] reductase (n-C6:0) | 3-Oxohexanoyl-[acyl-carrier protein] + H+ + NADPH <=> (R)-3-Hydroxyhexanoyl-[acyl-carrier protein] + NADP+ | cytoplasm | 1.1.1.100 | g.241914.CDS.1575 or g.241914.CDS.790 or g.241914.CDS.207 or g.241914.CDS.961 or g.241914.CDS.2713 or g.241914.CDS.511 | -
4mtpent2eACP[c][e]:nad[c]P+ oxidoreductase (A-specific) | 4-methyl-trans-pent-2-enoyl-ACP + H+ + NADPH => 4-methyl-pentanoyl-ACP + NADP+ | cytoplasm | 1.3.1.10 | g.241914.CDS.642 | -
4-methyl-pentanoyl-ACPmalonyl-[acyl-carrier-protein] C-acyltransferase (decarboxylating) | 4-methyl-pentanoyl-ACP + H+ + Malonyl-[acyl-carrier protein] => 6-methyl-3-oxo-heptanoyl-ACP + acyl carrier protein + CO2 | cytoplasm | 2.3.1.41 | g.241914.CDS.27 and g.241914.CDS.84 | -
6-methyl-3-oxo-heptanoyl-ACPNADP+ oxidoreductase | 6-methyl-3-oxo-heptanoyl-ACP + H+ + NADPH <=> 6-methyl-3-hydroxy-heptanoyl-ACP + NADP+ | cytoplasm | 1.1.1.100 | g.241914.CDS.790 or g.241914.CDS.1575 or g.241914.CDS.2713 or g.241914.CDS.207 or g.241914.CDS.961 or g.241914.CDS.511 | -
enoyl-[acyl-carrier-protein] reductase (NADPH) (n-C6:0) | H+ + NADPH + trans-Hex-2-enoyl-[acyl-carrier protein] => Hexanoyl-ACP (n-C6:0ACP) + NADP+ | cytoplasm | 1.3.1.10 | g.241914.CDS.642 | -
3-oxoacyl-[acyl-carrier-protein] synthase (n-C8:0) | H+ + Hexanoyl-ACP (n-C6:0ACP) + Malonyl-[acyl-carrier protein] => 3-Oxooctanoyl-[acyl-carrier protein] + acyl carrier protein + CO2 | cytoplasm | 2.3.1.41 | g.241914.CDS.27 and g.241914.CDS.84 | -
3-oxoacyl-[acyl-carrier-protein] reductase (n-C8:0) | 3-Oxooctanoyl-[acyl-carrier protein] + H+ + NADPH <=> (R)-3-Hydroxyoctanoyl-[acyl-carrier protein] + NADP+ | cytoplasm | 1.1.1.100 | g.241914.CDS.1575 or g.241914.CDS.790 or g.241914.CDS.511 or g.241914.CDS.207 or g.241914.CDS.961 or g.241914.CDS.2713 | -
6mthept2eACP[c][e]:nad[c]P+ oxidoreductase (A-specific) | 6-methyl-trans-hept-2-enoyl-ACP + H+ + NADPH => 6-methyl-heptanoyl-ACP + NADP+ | cytoplasm | 1.3.1.10 | g.241914.CDS.642 | -
6-methyl-heptanoyl-ACPmalonyl-[acyl-carrier-protein] C-acyltransferase (decarboxylating) | 6-methyl-heptanoyl-ACP + H+ + Malonyl-[acyl-carrier protein] => 8-methyl-3-oxo-nonanoyl-ACP + acyl carrier protein + CO2 | cytoplasm | 2.3.1.41 | g.241914.CDS.27 and g.241914.CDS.84 | -
8-methyl-3-oxo-nonanoyl-ACPNADP+ oxidoreductase | 8-methyl-3-oxo-nonanoyl-ACP + H+ + NADPH <=> 8-methyl-3-hydroxy-nonanoyl-ACP + NADP+ | cytoplasm | 1.1.1.100 | g.241914.CDS.1575 or g.241914.CDS.790 or g.241914.CDS.207 or g.241914.CDS.961 or g.241914.CDS.2713 or g.241914.CDS.511 | -
enoyl-[acyl-carrier-protein] reductase (NADPH) (n-C8:0) | H+ + NADPH + trans-Oct-2-enoyl-[acyl-carrier protein] => NADP+ + Octanoyl-ACP (n-C8:0ACP) | cytoplasm | 1.3.1.10 | g.241914.CDS.642 | -
3-oxoacyl-[acyl-carrier-protein] synthase (n-C10:0) | H+ + Malonyl-[acyl-carrier protein] + Octanoyl-ACP (n-C8:0ACP) => 3-Oxodecanoyl-[acyl-carrier protein] + acyl carrier protein + CO2 | cytoplasm | 2.3.1.41 | g.241914.CDS.27 and g.241914.CDS.84 | -
3-oxoacyl-[acyl-carrier-protein] reductase (n-C10:0) | 3-Oxodecanoyl-[acyl-carrier protein] + H+ + NADPH <=> (R)-3-Hydroxydecanoyl-[acyl-carrier protein] + NADP+ | cytoplasm | 1.1.1.100 | g.241914.CDS.961 or g.241914.CDS.207 or g.241914.CDS.2713 or g.241914.CDS.511 or g.241914.CDS.1575 or g.241914.CDS.790 | -
8mtnon2eACP[c][e]:nad[c]P+ oxidoreductase (A-specific) | 8-methyl-trans-non-2-enoyl-ACP + H+ + NADPH => 8-methyl-nonanoyl-ACP + NADP+ | cytoplasm | 1.3.1.10 | g.241914.CDS.642 | -
8-methyl-nonanoyl-ACPmalonyl-[acyl-carrier-protein] C-acyltransferase (decarboxylating) | 8-methyl-nonanoyl-ACP + H+ + Malonyl-[acyl-carrier protein] => 10-methyl-3-oxo-undecanoyl-ACP + acyl carrier protein + CO2 | cytoplasm | 2.3.1.41 | g.241914.CDS.84 and g.241914.CDS.27 | -
10-methyl-3-oxo-undecanoyl-ACPNADP+ oxidoreductase | 10-methyl-3-oxo-undecanoyl-ACP + H+ + NADPH <=> 10-methyl-3-hydroxy-undecanoyl-ACP + NADP+ | cytoplasm | 1.1.1.100 | g.241914.CDS.790 or g.241914.CDS.1575 or g.241914.CDS.511 or g.241914.CDS.2713 or g.241914.CDS.207 or g.241914.CDS.961 | -
3-hydroxyacyl-CoA dehydratase (3-hydroxyisobutyryl-CoA) | 2-Methylprop-2-enoyl-CoA + H2O => (S)-3-Hydroxyisobutyryl-CoA | cytoplasm | 4.2.1.17 | g.241914.CDS.1 or g.241914.CDS.459 or g.241914.CDS.458 | -
2-Methylprop-2-enoyl-CoA (2-Methylbut-2-enoyl-CoA) | 2-methylcrotonoyl-CoA(4-) + H2O <=> (2S,3S)-3-hydroxy-2-methylbutanoyl-CoA(4-) | cytoplasm | 4.2.1.17 | g.241914.CDS.1 or g.241914.CDS.459 or g.241914.CDS.458 | -
3-hydroxyacyl-CoA dehydrogenase (2-Methylacetoacetyl-CoA) | (2S,3S)-3-hydroxy-2-methylbutanoyl-CoA(4-) + NAD+ <=> 2-methylacetoacetyl-CoA(4-) + H+ + NADH | cytoplasm | 1.1.1.35 | (unknown gene and (g.241914.CDS.458 or g.241914.CDS.452)) or g.241914.CDS.458 or g.241914.CDS.452 | -
fatty-acid--CoA ligase (tetradecanoate) | ATP + CoA + tetradecanoate (n-C14:0) <=> AMP + Diphosphate + Tetradecanoyl-CoA (n-C14:0CoA) | cytoplasm | - | g.241914.CDS.1052 or g.241914.CDS.96 or g.241914.CDS.1811 | -
C160 Fatty Acid Activation | ATP + CoA + Hexadecanoate (n-C16:0) => AMP + Palmitoyl-CoA (n-C16:0CoA) + Diphosphate | cytoplasm | 6.2.1.3 | g.241914.CDS.1811 or g.241914.CDS.1052 or g.241914.CDS.96 | -
Fatty-Acid- Coenzyme A Ligase (Hexadecenoate) | ATP + CoA + Hexadecenoate (n-C16:1) <=> AMP + Hexadecenoyl-CoA (n-C16:1CoA) + Diphosphate | cytoplasm | - | g.241914.CDS.1811 or g.241914.CDS.96 or g.241914.CDS.1052 | -
C180 Fatty Acid Activation | ATP + CoA + octadecanoate (n-C18:0) => AMP + Diphosphate + Stearoyl-CoA (n-C18:0CoA) | cytoplasm | 6.2.1.3 | g.241914.CDS.1052 or g.241914.CDS.96 or g.241914.CDS.1811 | -
C181 Fatty Acid Activation | ATP + CoA + octadecenoate (n-C18:1) => AMP + Octadecenoyl-CoA (n-C18:1CoA) + Diphosphate | cytoplasm | 6.2.1.3 | g.241914.CDS.1811 or g.241914.CDS.1052 or g.241914.CDS.96 | -
fatty-acid--CoA ligase (ANTEISO15) | ATP + CoA + Fatty acid (Anteiso-C15:0) <=> fa4coa,Anteiso-C15:0 CoA Anteisopentadecanoyl-CoA + AMP + Diphosphate | cytoplasm | 6.2.1.3 | g.241914.CDS.1811 or g.241914.CDS.96 or g.241914.CDS.1052 | -
fatty-acid--CoA ligase (ANTEISO17) | ATP + CoA + Fatty acid (Anteiso-C17:0) <=> fa12coa,Anteiso-C17:0 CoA Anteisoheptadecanoyl-CoA + AMP + Diphosphate | cytoplasm | 6.2.1.3 | g.241914.CDS.96 or g.241914.CDS.1052 or g.241914.CDS.1811 | -
fatty-acid--CoA ligase (ISO14) | ATP + CoA + Fatty acid (Iso-C14:0) <=> AMP + fa1coa,Iso-C14:0 CoA Isotetradecanoyl-CoA + Diphosphate | cytoplasm | 6.2.1.3 | g.241914.CDS.1811 or g.241914.CDS.96 or g.241914.CDS.1052 | -
fatty-acid--CoA ligase (ISO15) | ATP + CoA + Fatty acid (Iso-C15:0) <=> AMP + fa3coa,Iso-C15:0 CoA Isopentadecanoyl-CoA + Diphosphate | cytoplasm | 6.2.1.3 | g.241914.CDS.1811 or g.241914.CDS.96 or g.241914.CDS.1052 | -
fatty-acid--CoA ligase (ISO16) | ATP + CoA + Fatty acid (iso-C16:0) <=> AMP + fa6coa,Iso-C16:0 CoA Isohexadecanoyl-CoA + Diphosphate | cytoplasm | 6.2.1.3 | g.241914.CDS.1811 or g.241914.CDS.1052 or g.241914.CDS.96 | -
fatty-acid--CoA ligase (ISO17) | ATP + CoA + Fatty acid (Iso-C17:0) <=> AMP + fa11coa, Iso-C17:0 CoA Isoheptadecanoyl-CoA + Diphosphate | cytoplasm | 6.2.1.3 | g.241914.CDS.1052 or g.241914.CDS.96 or g.241914.CDS.1811 | -
3-hydroxyacyl-CoA dehydrogenase (acetoacetyl-CoA) | Acetoacetyl-CoA + H+ + NADH <=> (S)-3-hydroxybutanoyl-CoA(4-) + NAD+ | cytoplasm | 1.1.1.35 | ((g.241914.CDS.458 or g.241914.CDS.452) and unknown gene) or g.241914.CDS.452 or g.241914.CDS.458 | -
3-hydroxyacyl-CoA dehydratase (3-hydroxybutanoyl-CoA) | (S)-3-hydroxybutanoyl-CoA(4-) <=> crotonoyl-CoA(4-) + H2O | cytoplasm | 4.2.1.17 | g.241914.CDS.1 or g.241914.CDS.458 or g.241914.CDS.459 | -
3-hydroxyacyl-CoA dehydrogenase (3-oxohexanoyl-CoA) | 3-Oxohexanoyl-CoA + H+ + NADH <=> (S)-3-Hydroxyhexanoyl-CoA + NAD+ | cytoplasm | 1.1.1.35 | (unknown gene and (g.241914.CDS.452 or g.241914.CDS.458)) or g.241914.CDS.458 or g.241914.CDS.452 | -
3-hydroxyacyl-CoA dehydrogenase (3-oxooctanoyl-CoA) | 3-Oxooctanoyl-CoA + H+ + NADH <=> (S)-3-Hydroxyoctanoyl-CoA + NAD+ | cytoplasm | 1.1.1.35 | ((g.241914.CDS.458 or g.241914.CDS.452) and unknown gene) or g.241914.CDS.452 or g.241914.CDS.458 | -
3-hydroxyacyl-CoA dehydratase (3-hydroxyoctanoyl-CoA) | (S)-3-Hydroxyoctanoyl-CoA <=> H2O + trans-Oct-2-enoyl-CoA | cytoplasm | 4.2.1.17 | g.241914.CDS.1 or g.241914.CDS.458 or g.241914.CDS.459 | -
acyl-CoA dehydrogenase (octanoyl-CoA), reversed | H+ + NADH + trans-Oct-2-enoyl-CoA => NAD+ + Octanoyl-CoA (n-C8:0CoA) | cytoplasm | 1.3.8.7, 1.3.8.8 | g.241914.CDS.2295 | -
3-hydroxyacyl-CoA dehydrogenase (3-oxodecanoyl-CoA) | 3-Oxodecanoyl-CoA + H+ + NADH <=> (S)-3-Hydroxydecanoyl-CoA + NAD+ | cytoplasm | 1.1.1.35 | (unknown gene and (g.241914.CDS.452 or g.241914.CDS.458)) or g.241914.CDS.452 or g.241914.CDS.458 | -
3-hydroxyacyl-CoA dehydratase (3-hydroxydecanoyl-CoA) | (S)-3-Hydroxydecanoyl-CoA <=> trans-Dec-2-enoyl-CoA + H2O | cytoplasm | 4.2.1.17 | g.241914.CDS.458 or g.241914.CDS.459 or g.241914.CDS.1 | -
acyl-CoA dehydrogenase (decanoyl-CoA), reversed | trans-Dec-2-enoyl-CoA + H+ + NADH => Decanoyl-CoA (n-C10:0CoA) + NAD+ | cytoplasm | 1.3.8.7, 1.3.8.8 | g.241914.CDS.2295 | -
3-hydroxyacyl-CoA dehydrogenase (3-oxododecanoyl-CoA) | 3-Oxododecanoyl-CoA + H+ + NADH <=> (S)-3-Hydroxydodecanoyl-CoA + NAD+ | cytoplasm | 1.1.1.35 | (unknown gene and (g.241914.CDS.458 or g.241914.CDS.452)) or g.241914.CDS.458 or g.241914.CDS.452 | -
3-hydroxyacyl-CoA dehydratase (3-hydroxydodecanoyl-CoA) | (S)-3-Hydroxydodecanoyl-CoA <=> trans-Dodec-2-enoyl-CoA + H2O | cytoplasm | 4.2.1.17 | g.241914.CDS.458 or g.241914.CDS.459 or g.241914.CDS.1 | -
acyl-CoA dehydrogenase (dodecanoyl-CoA), reversed | trans-Dodec-2-enoyl-CoA + H+ + NADH => Dodecanoyl-CoA (n-C12:0CoA) + NAD+ | cytoplasm | 1.3.8.7, 1.3.8.8 | g.241914.CDS.2295 | -
3-hydroxyacyl-CoA dehydrogenase (3-oxotetradecanoyl-CoA) | 3-Oxotetradecanoyl-CoA + H+ + NADH <=> (S)-3-Hydroxytetradecanoyl-CoA + NAD+ | cytoplasm | 1.1.1.35 | ((g.241914.CDS.458 or g.241914.CDS.452) and unknown gene) or g.241914.CDS.452 or g.241914.CDS.458 | -
3-hydroxyacyl-CoA dehydratase (3-hydroxytetradecanoyl-CoA) | (S)-3-Hydroxytetradecanoyl-CoA <=> H2O + trans-Tetradec-2-enoyl-CoA | cytoplasm | 4.2.1.17 | g.241914.CDS.459 or g.241914.CDS.458 or g.241914.CDS.1 | -
acyl-CoA dehydrogenase (tetradecanoyl-CoA), reversed | H+ + NADH + trans-Tetradec-2-enoyl-CoA => NAD+ + Tetradecanoyl-CoA (n-C14:0CoA) | cytoplasm | 1.3.8.7, 1.3.8.8 | g.241914.CDS.2295 | -
3-hydroxyacyl-CoA dehydrogenase (3-oxohexadecanoyl-CoA) | 3-oxopalmitoyl-CoA(4-) + H+ + NADH <=> (S)-3-Hydroxyhexadecanoyl-CoA + NAD+ | cytoplasm | 1.1.1.35 | (unknown gene and (g.241914.CDS.452 or g.241914.CDS.458)) or g.241914.CDS.452 or g.241914.CDS.458 | -
3-hydroxyacyl-CoA dehydratase (3-hydroxyhexadecanoyl-CoA) | (S)-3-Hydroxyhexadecanoyl-CoA <=> H2O + trans-Hexadec-2-enoyl-CoA | cytoplasm | 4.2.1.17 | g.241914.CDS.458 or g.241914.CDS.459 or g.241914.CDS.1 | -
acyl-CoA dehydrogenase (hexadecanoyl-CoA), irreversible | H+ + trans-Hexadec-2-enoyl-CoA + NADH => NAD+ + Palmitoyl-CoA (n-C16:0CoA) | cytoplasm | 1.3.8.7, 1.3.8.8 | g.241914.CDS.2295 | -
3-hydroxyadipyl-CoA dehydrogenase (NADH) | (3S)-3-Hydroxyadipyl-CoA + NAD+ => H+ + NADH + 3-Oxoadipyl-CoA | cytoplasm | 1.1.1.35 | (unknown gene and (g.241914.CDS.458 or g.241914.CDS.452)) or g.241914.CDS.458 or g.241914.CDS.452 | -
beta-ketoacyl-ACP synthase | Acetyl-ACP + H+ + Malonyl-[acyl-carrier protein] => acyl carrier protein + Acetoacetyl-ACP + CO2 | cytoplasm | 2.3.1.41 | g.241914.CDS.84 and g.241914.CDS.27 | -
3-oxoacyl-[acyl-carrier-protein] reductase (n-C4:0) | Acetoacetyl-ACP + H+ + NADPH <=> (3R)-3-Hydroxyacyl-[acyl-carrier protein] + NADP+ | cytoplasm | 1.1.1.100 | g.241914.CDS.790 or g.241914.CDS.1575 or g.241914.CDS.511 or g.241914.CDS.2713 or g.241914.CDS.207 or g.241914.CDS.961 | -

Genes: g.241914.CDS.961, g.241914.CDS.207, g.241914.CDS.2713, g.241914.CDS.511, g.241914.CDS.1575, g.241914.CDS.790, g.241914.CDS.27, g.241914.CDS.84, g.241914.CDS.2295, g.241914.CDS.642, g.241914.CDS.1, g.241914.CDS.458, g.241914.CDS.459, g.241914.CDS.1052, g.241914.CDS.96, g.241914.CDS.1811, g.241914.CDS.452

Subsystem: Fatty acid synthesis